# Predicted complex MPHOSPH8-TASOR2-ZNF200
Organism: Homo sapiens
Complex Portal accession: CPX-19944

Components:
1. ZNF200 (Zinc finger protein 200, UniProt P98182)
2. TASOR2 (Protein TASOR 2, UniProt Q5VWN6)
3. MPHOSPH8 (M-phase phosphoprotein 8, UniProt Q99549)

hu.MAP: huMAP3_08400.1
Evidence: machine learning method evidence used in automatic assertion (ECO:0008004)